Ubiquinone and other terpenoid-quinone biosynthesis - Paracoccus pantotrophus
KEGG pathway ppan00130
Organism: Paracoccus pantotrophus (Prokaryotes > Bacteria > Alphaproteobacteria > Paracoccus)
Projected from a reference pathway through KEGG orthologs, so not all of it need apply to this organism.
Class: Metabolism > Metabolism of cofactors and vitamins

Ubiquinone (UQ), also called coenzyme Q, and plastoquinone (PQ) are electron carriers in oxidative phosphorylation and photosynthesis, respectively. The quinoid nucleus of ubiquinone is derived from the shikimate pathway; 4-hydroxybenzoate is directly formed from chorismate in bacteria, while it can be formed from either chorismate or tyrosine in yeast. The following biosynthesis of terpenoid moiety involves reactions of prenylation, decarboxylation, and three hydroxylations alternating with three methylations. The order of these reactions are somewhat different between bacteria and yeast. Phylloquinone (vitamin K1), menaquinone (vitamin K2), and tocopherol (vitamin E) are fat-soluble vitamins. Phylloquinone is a compound present in all photosynthetic plants serving as a cofactor for photosystem I-mediated electron transport. Menaquinone is an obligatory component of the electron-transfer pathway in bacteria.

[Ubiquinone biosynthesis, prokaryotes, chorismate (+ polyprenyl-PP) => ubiquinol (module M00117, partly present)]
1. Chorismate <=> 4-Hydroxybenzoate. Reaction R01302. No gene is listed for this step.
2. 4-Hydroxybenzoate + all-trans-Polyprenyl diphosphate => 4-Hydroxy-3-polyprenylbenzoate. all-trans-Polyprenyl diphosphate + 4-Hydroxybenzoate <=> 4-Hydroxy-3-polyprenylbenzoate + Diphosphate (R05000, EC 2.5.1.39). Catalysed by 4-hydroxybenzoate polyprenyltransferase: ESD82_12640.
3. 4-Hydroxy-3-polyprenylbenzoate => 2-Polyprenylphenol. 2-Polyprenylphenol + CO2 <=> 4-Hydroxy-3-polyprenylbenzoate (R04985, EC 4.1.1.98). Catalysed by 4-hydroxy-3-polyprenylbenzoate decarboxylase: ESD82_03060; flavin prenyltransferase: ESD82_03065.
4. 2-Polyprenylphenol => 2-Polyprenyl-6-hydroxyphenol. Reaction R08768. No gene is listed for this step.
5. 2-Polyprenyl-6-hydroxyphenol => 2-Polyprenyl-6-methoxyphenol. 2-Polyprenyl-6-hydroxyphenol + S-Adenosyl-L-methionine <=> 2-Polyprenyl-6-methoxyphenol + S-Adenosyl-L-homocysteine (R08769, EC 2.1.1.222). Catalysed by 2-polyprenyl-6-hydroxyphenyl methylase / 3-demethylubiquinone-9 3-methyltransferase: ubiG (ESD82_11225).
6. 2-Polyprenyl-6-methoxyphenol => 2-Methoxy-6-all-trans-polyprenyl-1,4-benzoquinol. 2-Polyprenyl-6-methoxyphenol + Oxygen <=> 2-Methoxy-6-all-trans-polyprenyl-1,4-benzoquinol + H2O (R12658, EC 1.14.13.-). Catalysed by 2-octaprenyl-6-methoxyphenol hydroxylase: ESD82_04145, ESD82_10800.
7. 2-Methoxy-6-all-trans-polyprenyl-1,4-benzoquinol => 5-Methoxy-2-methyl-3-(all-trans-polyprenyl)benzene-1,4-diol. S-Adenosyl-L-methionine + 2-Methoxy-6-all-trans-polyprenyl-1,4-benzoquinol <=> S-Adenosyl-L-homocysteine + 5-Methoxy-2-methyl-3-(all-trans-polyprenyl)benzene-1,4-diol (R09737, EC 2.1.1.201). Catalysed by demethylmenaquinone methyltransferase / 2-methoxy-6-polyprenyl-1,4-benzoquinol methylase: ubiE (ESD82_06855).
8. 5-Methoxy-2-methyl-3-(all-trans-polyprenyl)benzene-1,4-diol => 3-Demethylubiquinol. Reaction R12067. No gene is listed for this step.
9. 3-Demethylubiquinol => Ubiquinol. S-Adenosyl-L-methionine + 3-Demethylubiquinol <=> S-Adenosyl-L-homocysteine + Ubiquinol (R12657, EC 2.1.1.64). Catalysed by 2-polyprenyl-6-hydroxyphenyl methylase / 3-demethylubiquinone-9 3-methyltransferase: ubiG.

[Further reactions]
- Chorismate <=> Isochorismate (R01717, EC 5.4.4.2). Catalysed by isochorismate synthase: ESD82_19275.
- Demethylmenaquinol => Menaquinol. Demethylmenaquinol + S-Adenosyl-L-methionine <=> Menaquinol + S-Adenosyl-L-homocysteine (R09736, EC 2.1.1.163). Catalysed by demethylmenaquinone methyltransferase / 2-methoxy-6-polyprenyl-1,4-benzoquinol methylase: ubiE.
- Phylloquinone => Phylloquinol. Phylloquinone + NADH + H+ <=> Phylloquinol + NAD+ (R03816, EC 1.6.5.2). Catalysed by NAD(P)H dehydrogenase (quinone): ESD82_05970.
- Menaquinone => Menaquinol. Menaquinone + H+ + NADH <=> Menaquinol + NAD+ (R02964, EC 1.6.5.2). Catalysed by NAD(P)H dehydrogenase (quinone): ESD82_05970.
- 3-(4-Hydroxyphenyl)pyruvate => Homogentisate. 3-(4-Hydroxyphenyl)pyruvate + Oxygen <=> Homogentisate + CO2 (R02521, EC 1.13.11.27). Catalysed by 4-hydroxyphenylpyruvate dioxygenase: hppD (ESD82_05275).
- 4-Hydroxybenzoyl-CoA => 4-Hydroxybenzoate. 4-Hydroxybenzoyl-CoA + H2O <=> 4-Hydroxybenzoate + CoA (R01301, EC 3.1.2.23). Catalysed by 4-hydroxybenzoyl-CoA thioesterase: ESD82_07030, ESD82_10165.
- 2-Polyprenyl-6-methoxyphenol + Oxygen <=> 2-Polyprenyl-6-methoxy-1,4-benzoquinone + H2O (R08773, EC 1.14.13.-). Catalysed by 2-octaprenyl-6-methoxyphenol hydroxylase: ESD82_04145, ESD82_10800.
- 2-Polyprenyl-6-methoxy-1,4-benzoquinone + S-Adenosyl-L-methionine <=> 2-Polyprenyl-3-methyl-6-methoxy-1,4-benzoquinone + S-Adenosyl-L-homocysteine (R08774). Catalysed by demethylmenaquinone methyltransferase / 2-methoxy-6-polyprenyl-1,4-benzoquinol methylase: ubiE.

[Compounds on the reference map, across all species]
L-Tyrosine; 4-Hydroxybenzoate; p-Coumaroyl-CoA; Chorismate; Geranyl diphosphate; Geranylgeranyl diphosphate; Ubiquinol; trans-Cinnamate; Homogentisate; 4-Coumarate; Menaquinone; Isochorismate; 3-(4-Hydroxyphenyl)pyruvate; Phylloquinone; alpha-Tocopherol; gamma-Tocopherol; 2-Succinylbenzoate; 4-Hydroxybenzoyl-CoA; 2-Succinylbenzoyl-CoA; Phylloquinol; 1,4-Dihydroxy-2-naphthoate; (R)-3-(4-Hydroxyphenyl)lactate; 4-(beta-D-Glucosyloxy)benzoate; all-trans-Nonaprenyl diphosphate; Phytyl diphosphate; 2-Polyprenylphenol; (1R,6R)-6-Hydroxy-2-succinylcyclohexa-2,4-diene-1-carboxylate; Menaquinol; all-trans-Polyprenyl diphosphate; 4-Hydroxy-3-polyprenylbenzoate; Vitamin K1 epoxide; Spirodilactone; Geranylhydroquinone; 2-Phytyl-1,4-naphthoquinone; delta-Tocopherol; beta-Tocopherol; alpha-Tocotrienol; beta-Tocotrienol; gamma-Tocotrienol; delta-Tocotrienol; 1,4-Dihydroxy-2-naphthoyl-CoA; 2-Methyl-6-phytylquinol; 2,3-Dimethyl-5-phytylquinol; 2-Succinyl-5-enolpyruvyl-6-hydroxy-3-cyclohexene-1-carboxylate; Plastoquinol-9; Futalosine; Dehypoxanthine futalosine; Cyclic dehypoxanthine futalosine; 1,4-Dihydroxy-6-naphthoate; Shikonin; 2-Polyprenyl-6-hydroxyphenol; 2-Polyprenyl-6-methoxyphenol; 3,4-Dihydroxy-5-polyprenylbenzoate; 3-Methoxy-4-hydroxy-5-polyprenylbenzoate; 2-Methyl-6-solanyl-1,4-benzoquinol; Geranyl-hydroxybenzoate; 3''-Hydroxy-geranylhydroquinone; Deoxyshikonin; Dihydroechinofuran; Dihydroshikonofuran; Demethylmenaquinol; 2-Methoxy-6-all-trans-polyprenyl-1,4-benzoquinol; 5-Methoxy-2-methyl-3-(all-trans-polyprenyl)benzene-1,4-diol; 2,3-Epoxymenaquinone; 6-Geranylgeranyl-2-methylbenzene-1,4-diol; 6-Geranylgeranyl-2,3-dimethylbenzene-1,4-diol; 3-[(1-Carboxyvinyl)oxy]benzoate; 6-Amino-6-deoxyfutalosine; Demethylphylloquinol; 3-Demethylubiquinol; 2-Carboxy-1,4-naphthoquinone

[Related pathways]
- Oxidative phosphorylation; Phenylalanine, tyrosine and tryptophan biosynthesis; Terpenoid backbone biosynthesis
